EMBL GEMs Lactobacillus brantae DSM 23927: Cell Envelope Biosynthesis
Organism: Lactobacillus brantae DSM 23927
37 reactions and 22 genes.
The model file names no subsystems; reactions are grouped by the subsystem or pathway that their identifiers have in BiGG, VMH, KEGG or MetaCyc, so a group may be only a fragment of its pathway.

- 2 D-Alanine + ATP <=> ADP + D-Alanyl-D-alanine + H+ + Phosphate in the cytosol. D-alanine-D-alanine ligase (reversible) (EC 6.3.2.4), encoded by WP_057894603.1.
- D-Alanyl-D-alanine + ATP + UDP-N-acetylmuramoyl-L-alanyl-D-gamma-glutamyl-meso-2,6-diaminopimelate => ADP + H+ + Phosphate + UDP-N-acetylmuramoyl-L-alanyl-D-glutamyl-meso-2,6-diaminopimeloyl-D-alanyl-D-alanine in the cytosol. UDP-N-acetylmuramoyl-L-alanyl-D-glutamyl-meso-2,6-diaminopimeloyl-D-alanyl-D-alanine synthetase (EC 6.3.2.10), encoded by WP_057895010.1.
- Undecaprenyl phosphate + UDP-N-acetylmuramoyl-L-alanyl-D-glutamyl-meso-2,6-diaminopimeloyl-D-alanyl-D-alanine => Undecaprenyl-diphospho-N-acetylmuramoyl-L-alanyl-D-glutamyl-meso-2,6-diaminopimeloyl-D-alanyl-D-alanine + UMP in the cytosol. Phospho-N-acetylmuramoyl-pentapeptide-transferase (meso-2,6-diaminopimelate) (EC 2.7.8.13), encoded by WP_057893532.1.
- UDP-N-acetyl-D-glucosamine + Undecaprenyl-diphospho-N-acetylmuramoyl-L-alanyl-D-glutamyl-meso-2,6-diaminopimeloyl-D-alanyl-D-alanine => H+ + Undecaprenyl-diphospho-N-acetylmuramoyl-(N-acetylglucosamine)-L-ala-D-glu-meso-2,6-diaminopimeloyl-D-ala-D-ala + UDP in the cytosol. UDP-N-acetylglucosamine-N-acetylmuramyl-(pentapeptide)pyrophosphoryl-undecaprenol N-acetylglucosamine transferase (EC 2.4.1.227), encoded by WP_057893534.1.
- Decanoyl-CoA (n-C10:0CoA) + H2O => CoA + Decanoate (n-C10:0) + H+ in the cytosol. Fatty-acid-CoA thioesterase (decanoate) (EC 3.1.2.2), no gene assigned.
- Acyl carrier protein + ATP + Decanoate (n-C10:0) => AMP + Decanoyl-ACP (n-C10:0ACP) + Diphosphate in the cytosol. Acyl-[acyl-carrier-protein] synthetase  (n-C10:0) (EC 6.2.1.20), no gene assigned.
- Decanoyl-ACP (n-C10:0ACP) + H+ + Malonyl-[acyl-carrier protein] => 3-Oxododecanoyl-[acyl-carrier protein] + Acyl carrier protein + CO2 in the cytosol. 3-oxoacyl-[acyl-carrier-protein] synthase (n-C12:0) (EC 2.3.1.86), no gene assigned.
- 3-Oxododecanoyl-[acyl-carrier protein] + H+ + NADPH <=> (R)-3-Hydroxydodecanoyl-[acyl-carrier protein] + NADP+ in the cytosol. 3-oxoacyl-[acyl-carrier-protein] reductase (n-C12:0) (EC 2.3.1.86), encoded by WP_057893366.1 or WP_057894412.1 or WP_057895046.1 or WP_083479289.1.
- Acyl carrier protein + ATP + Tetradecanoate (n-C14:0) => AMP + Myristoyl-ACP (n-C14:0ACP) + Diphosphate in the cytosol. Acyl-[acyl-carrier-protein] synthetase (n-C14:0) (EC 6.2.1.20), no gene assigned.
- Acyl carrier protein + ATP + Tetradecenoate (n-C14:1) => AMP + Diphosphate + Cis-tetradec-7-enoyl-[acyl-carrier protein] (n-C14:1) in the cytosol. Acyl-[acyl-carrier-protein] synthetase  (n-C14:1) (EC 6.2.1.20), no gene assigned.
- Acyl carrier protein + ATP + Hexadecanoate (n-C16:0) => AMP + Palmitoyl-ACP (n-C16:0ACP) + Diphosphate in the cytosol. Acyl-[acyl-carrier-protein] synthetase  (n-C16:0) (EC 6.2.1.20), no gene assigned.
- Acyl carrier protein + ATP + Hexadecenoate (n-C16:1) => AMP + Cis-hexadec-9-enoyl-[acyl-carrier protein] (n-C16:1) + Diphosphate in the cytosol. Acyl-[acyl-carrier-protein] synthetase  (n-C16:1), no gene assigned.
- Acyl carrier protein + ATP + Octadecenoate (n-C18:1) => AMP + Cis-octadec-11-enoyl-[acyl-carrier protein] (n-C18:1) + Diphosphate in the cytosol. Acyl-[acyl-carrier-protein] synthetase  (n-C18:1), no gene assigned.
- Acyl carrier protein + ATP + Octadecanoate (n-C18:0) => AMP + Octadecanoyl-ACP (n-C18:0ACP) + Diphosphate in the cytosol. Acyl-[acyl-carrier-protein] synthetase  (n-C18:0) (EC 6.2.1.20), no gene assigned.
- Acyl carrier protein + ATP + Dodecanoate (n-C12:0) => AMP + Dodecanoyl-ACP (n-C12:0ACP) + Diphosphate in the cytosol. Acyl-[acyl-carrier-protein] synthetase  (n-C12:0) (EC 6.2.1.), no gene assigned.
- H2O + Palmitoyl-CoA (n-C16:0CoA) => CoA + H+ + Hexadecanoate (n-C16:0) in the cytosol. Fatty-acid-CoA thioesterase (hexadecanoate) (EC 3.1.2.22), no gene assigned.
- ATP [cytosol] + CoA [cytosol] + H+ [periplasm] + Tetradecenoate (n-C14:1) [periplasm] => AMP [cytosol] + H+ [cytosol] + Diphosphate [cytosol] + Tetradecenoyl-CoA (n-C14:1CoA) [cytosol]. Fatty-acid-CoA ligase (tetradecenoate transport via vectoral Co-A coupling), no gene assigned.
- H2O + Tetradecenoyl-CoA (n-C14:1CoA) => CoA + H+ + Tetradecenoate (n-C14:1) in the cytosol. Fatty-acid-CoA thioesterase (tetradecenoate), no gene assigned.
- Acetyl-CoA + D-Glucosamine 1-phosphate => N-Acetyl-D-glucosamine 1-phosphate + CoA + H+ in the cytosol. Glucosamine-1-phosphate N-acetyltransferase (EC 2.3.1.157), encoded by WP_057895037.1.
- N-Acetyl-D-glucosamine 1-phosphate + H+ + UTP => Diphosphate + UDP-N-acetyl-D-glucosamine in the cytosol. UDP-N-acetylglucosamine diphosphorylase (EC 2.7.7.23), encoded by WP_057895037.1.
- Phosphoenolpyruvate + UDP-N-acetyl-D-glucosamine => Phosphate + UDP-N-acetyl-3-O-(1-carboxyvinyl)-D-glucosamine in the cytosol. UDP-N-acetylglucosamine 1-carboxyvinyltransferase (EC 2.5.1.7), encoded by WP_057895026.1.
- H+ + NADPH + UDP-N-acetyl-3-O-(1-carboxyvinyl)-D-glucosamine => NADP+ + UDP-N-acetylmuramate in the cytosol. UDP-N-acetylenolpyruvoylglucosamine reductase (EC 1.3.1.98), encoded by WP_057893434.1.
- L-Alanine + ATP + UDP-N-acetylmuramate => ADP + H+ + Phosphate + UDP-N-acetylmuramoyl-L-alanine in the cytosol. UDP-N-acetylmuramoyl-L-alanine synthetase (EC 6.3.2.8), encoded by WP_057893899.1.
- ATP + D-Glutamate + UDP-N-acetylmuramoyl-L-alanine => ADP + H+ + Phosphate + UDP-N-acetylmuramoyl-L-alanyl-D-glutamate in the cytosol. UDP-N-acetylmuramoyl-L-alanyl-D-glutamate synthetase (EC 6.3.2.9), encoded by WP_057893533.1.
- Meso-2,6-Diaminoheptanedioate + ATP + UDP-N-acetylmuramoyl-L-alanyl-D-glutamate => ADP + H+ + Phosphate + UDP-N-acetylmuramoyl-L-alanyl-D-gamma-glutamyl-meso-2,6-diaminopimelate in the cytosol. UDP-N-acetylmuramoyl-L-alanyl-D-glutamyl-meso-2,6-diaminopimelate synthetase (EC 6.3.2.13), encoded by WP_057893960.1 or WP_057894717.1.
- D-Glucose 1-phosphate + H+ + UTP => Diphosphate + UDPglucose in the cytosol. UTP-glucose-1-phosphate uridylyltransferase (irreversible) (EC 2.7.7.9), encoded by WP_057893458.1.
- D-Fructose 6-phosphate + L-Glutamine => D-Glucosamine 6-phosphate + L-Glutamate in the cytosol. Glutamine-fructose-6-phosphate transaminase (EC 2.6.1.16), encoded by WP_057893445.1.
- D-Glucosamine 1-phosphate <=> D-Glucosamine 6-phosphate in the cytosol. Phosphoglucosamine mutase (EC 5.4.2.10), encoded by WP_057893444.1.
- D-Glutamate <=> L-Glutamate in the cytosol. Glutamate racemase (EC 5.1.1.3), encoded by WP_057894983.1.
- H2O + 1D-myo-Inositol 1-phosphate => Myo-Inositol + Phosphate in the cytosol. Myo-inositol 1-phosphatase (EC 3.1.3.25), encoded by WP_057893572.1.
- 2 Undecaprenyl-diphospho-N-acetylmuramoyl-(N-acetylglucosamine)-L-ala-D-glu-meso-2,6-diaminopimeloyl-D-ala-D-ala => 2 H+ + Two linked disacharide pentapeptide murein units (uncrosslinked, middle of chain) + 2 Undecaprenyl diphosphate in the extracellular space. Murein polymerizing transglycosylase, encoded by WP_083479306.1.
- Two linked disacharide pentapeptide murein units (uncrosslinked, middle of chain) => D-Alanine + Two disacharide linked murein units, pentapeptide crosslinked tetrapeptide (A2pm->D-ala) (middle of chain) in the extracellular space. Murein crosslinking transpeptidase 1A:(A2pm->D-ala) (periplasm), encoded by WP_083479306.1.
- Two linked disacharide pentapeptide murein units (uncrosslinked, middle of chain) => D-Alanyl-D-alanine + Two disacharide linked murein units, pentapeptide corsslinked tripeptide (A2pm->A2pm) (middle of chain) in the extracellular space. Murein crosslinking transpeptidase 1B:(A2pm->A2pm) (periplasm), encoded by WP_083479306.1.
- Two linked disacharide pentapeptide murein units (uncrosslinked, middle of chain) + Undecaprenyl-diphospho-N-acetylmuramoyl-(N-acetylglucosamine)-L-ala-D-glu-meso-2,6-diaminopimeloyl-D-ala-D-ala => H+ + Three linked disacharide pentapeptide murein units (uncrosslinked, middle of chain) + Undecaprenyl diphosphate in the extracellular space. Murein polymerizing transglycosylase 2 (three linked units), encoded by WP_083479306.1.
- Three linked disacharide pentapeptide murein units (uncrosslinked, middle of chain) => 2 D-Alanine + Three disacharide linked murein units (pentapeptide crosslinked tetrapeptide (A2pm->D-ala) tetrapeptide corsslinked tetrapeptide (A2pm->D-ala)) (middle of chain) in the extracellular space. Murein crosslinking transpeptidase 1A:(A2pm->D-ala) (periplasm), encoded by WP_083479306.1.
- H2O + Undecaprenyl diphosphate => H+ + Phosphate + Undecaprenyl phosphate in the extracellular space. Undecaprenyl-diphosphatase (periplasm), encoded by WP_057893353.1.
- H2O + Undecaprenyl diphosphate => H+ + Phosphate + Undecaprenyl phosphate in the cytosol. Undecaprenyl-diphosphatase, encoded by WP_057893353.1.

Genes: WP_057893366.1, WP_057894412.1, WP_057895046.1, WP_083479289.1, WP_057894603.1, WP_057895037.1, WP_057893458.1, WP_057893445.1, WP_057894983.1, WP_083479306.1, WP_057893572.1, WP_057893532.1, WP_057893444.1, WP_057893960.1, WP_057894717.1, WP_057895026.1, WP_057893534.1, WP_057893533.1, WP_057893899.1, WP_057893434.1, WP_057893353.1, WP_057895010.1